One subsystem of 16bestgem Fistulifera solaris, a genome-scale metabolic model of Fistulifera solaris: 5 reactions and 14 genes.

1. pyridoxine kinase
   ATP + pyridoxine => H+ + ADP + pyridoxine 5'-phosphate  (cytosol)
   Genes: FisN_26Lh136 and FisN_26Hh136

2. Pyridoxine 5-phosphate:oxygen oxidoreductase (deaminating)
   dioxygen + pyridoxine 5'-phosphate => hydrogen peroxide + pyridoxal 5'-phosphate  (cytosol)
   Genes: (FisN_11Hu027 and FisN_11Hu025) or (FisN_12Hh237 and FisN_12Lh237)

3. Pyridoxine:NADP+ 4-oxidoreductase
   NADP+ + pyridoxine <=> H+ + NADPH + pyridoxal  (cytosol)
   Genes: (FisN_16Lh088 and FisN_16Hh088) or (FisN_8Lh302 and FisN_2Hh145 and FisN_2Lh145 and FisN_8Hh302)

4. pyridoxine kinase
   pyridoxal + ATP => pyridoxal 5'-phosphate + H+ + ADP  (cytosol)
   Genes: FisN_26Lh136 and FisN_26Hh136

5. ATP:4-amino-2-methyl-5-phosphomethylpyrimidine phosphotransferase
   4-amino-2-methyl-5-(phosphooxymethyl)pyrimidine + ATP => 4-amino-2-methyl-5-(diphosphooxymethyl)pyrimidine + ADP  (cytosol)
   Genes: FisN_13Hh185 and FisN_13Lh185

Genes: FisN_26Lh136, FisN_26Hh136, FisN_11Hu027, FisN_11Hu025, FisN_12Hh237, FisN_12Lh237, FisN_16Lh088, FisN_16Hh088, FisN_8Lh302, FisN_2Hh145, FisN_2Lh145, FisN_8Hh302, FisN_13Hh185, FisN_13Lh185

Subsystem: 4-amino-2-methyl-5-diphosphomethylpyrimidine biosynthesis II